Organism: Cellulomonas carbonis T26. Proteins placed by automatic annotation (unreviewed entries).

Sub-pathway: FMN from riboflavin (ATP route)
Step 1 of 1: riboflavin kinase (EC 2.7.1.26); FAD synthase (EC 2.7.7.2). Genes: N868_03220 (A0A0A0BMM8)
  riboflavin + ATP = FMN + ADP + H(+) [RHEA:14357]
  FMN + ATP + H(+) = FAD + diphosphate [RHEA:17237]

Pathway: FMN biosynthesis (cofactor biosynthesis) in Cellulomonas carbonis T26.
